AGORA2 Paeniclostridium sordellii JGS444: Purine synthesis
Organism: Paeniclostridium sordellii JGS444
11 reactions and 9 genes.
Reactions are grouped by the subsystem they have in other AGORA2 strains.

- N6-(1,2-Dicarboxyethyl)-AMP ⇌ AMP + Fumarate in the cytoplasm. adenylsuccinate lyase (EC 4.3.2.2), encoded by Paeniclostridium_sordellii_JGS444__.RAST.CDS.403.
- (S)-2-[5-Amino-1-(5-phospho-D-ribosyl)imidazole-4-carboxamido]succinate ⇌ 5-Amino-1-(5-Phospho-D-ribosyl)imidazole-4-carboxamide + Fumarate in the cytoplasm. adenylosuccinate lyase (EC 4.3.2.2), encoded by Paeniclostridium_sordellii_JGS444__.RAST.CDS.403.
- 10-Formyltetrahydrofolate + 5-Amino-1-(5-Phospho-D-ribosyl)imidazole-4-carboxamide ⇌ 5-Formamido-1-(5-phospho-D-ribosyl)imidazole-4-carboxamide + 5,6,7,8-Tetrahydrofolate in the cytoplasm. Phosphoribosylaminoimidazolecarboxamide Formyltransferase (EC 2.1.2.3), encoded by Paeniclostridium_sordellii_JGS444__.RAST.CDS.3060 and Paeniclostridium_sordellii_JGS444__.RAST.CDS.3060.
- H2O + IMP ⇌ 5-Formamido-1-(5-phospho-D-ribosyl)imidazole-4-carboxamide in the cytoplasm. IMP Cyclohydrolase (EC 2.1.2.3, 3.5.4.10), encoded by Paeniclostridium_sordellii_JGS444__.RAST.CDS.3060 and Paeniclostridium_sordellii_JGS444__.RAST.CDS.3060.
- L-glutamine + H2O + 5-Phospho-alpha-D-ribose 1-diphosphate → L-glutamate + Diphosphate + 5-Phospho-beta-D-ribosylamine in the cytoplasm. Glutamine Phosphoribosyldiphosphate Amidotransferase (EC 2.4.2.14), encoded by Paeniclostridium_sordellii_JGS444__.RAST.CDS.3063.
- ATP + Glycine + 5-Phospho-beta-D-ribosylamine → ADP + N1-(5-Phospho-D-ribosyl)glycinamide + H+ + phosphate in the cytoplasm. phosphoribosylglycinamide synthetase (EC 6.3.4.13), encoded by Paeniclostridium_sordellii_JGS444__.RAST.CDS.3059.
- 10-Formyltetrahydrofolate + N1-(5-Phospho-D-ribosyl)glycinamide → N2-Formyl-N1-(5-phospho-D-ribosyl)glycinamide + H+ + 5,6,7,8-Tetrahydrofolate in the cytoplasm. phosphoribosylglycinamide formyltransferase, irreversible (EC 2.1.2.2), encoded by Paeniclostridium_sordellii_JGS444__.RAST.CDS.3061.
- ATP + N2-Formyl-N1-(5-phospho-D-ribosyl)glycinamide + L-glutamine + H2O → ADP + 2-(Formamido)-N1-(5-phospho-D-ribosyl)acetamidine + L-glutamate + H+ + phosphate in the cytoplasm. Phosphoribosylformylglycinamidine Synthase (EC 6.3.5.3), encoded by Paeniclostridium_sordellii_JGS444__.RAST.CDS.3058 and Paeniclostridium_sordellii_JGS444__.RAST.CDS.3058 and unknown gene.
- ATP + 2-(Formamido)-N1-(5-phospho-D-ribosyl)acetamidine → ADP + 5-amino-1-(5-phospho-D-ribosyl)imidazole + 2 H+ + phosphate in the cytoplasm. phosphoribosylaminoimidazole synthase (EC 6.3.3.1), encoded by Paeniclostridium_sordellii_JGS444__.RAST.CDS.3062.
- 5-amino-1-(5-phospho-D-ribosyl)imidazole + ATP + Bicarbonate → 5-amino-1-(5-phospho-D-ribosyl)imidazole-4-carboxylate + ADP + H+ + phosphate in the cytoplasm. Phosphoribosylaminoimidazole carboxylase (EC 4.1.1.21), encoded by Paeniclostridium_sordellii_JGS444__.RAST.CDS.3065 and unknown gene.
- 5-amino-1-(5-phospho-D-ribosyl)imidazole-4-carboxylate + L-aspartate + ATP → (S)-2-[5-Amino-1-(5-phospho-D-ribosyl)imidazole-4-carboxamido]succinate + ADP + H+ + phosphate in the cytoplasm. phosphoribosylaminoimidazolesuccinocarboxamide synthase (EC 6.3.2.6), encoded by Paeniclostridium_sordellii_JGS444__.RAST.CDS.3064.

Genes: Paeniclostridium_sordellii_JGS444__.RAST.CDS.403, Paeniclostridium_sordellii_JGS444__.RAST.CDS.3060, Paeniclostridium_sordellii_JGS444__.RAST.CDS.3065, Paeniclostridium_sordellii_JGS444__.RAST.CDS.3061, Paeniclostridium_sordellii_JGS444__.RAST.CDS.3063, Paeniclostridium_sordellii_JGS444__.RAST.CDS.3059, Paeniclostridium_sordellii_JGS444__.RAST.CDS.3062, Paeniclostridium_sordellii_JGS444__.RAST.CDS.3064, Paeniclostridium_sordellii_JGS444__.RAST.CDS.3058